D-Glutamine and D-glutamate metabolism in Vibrio splendidus
Subsystem of Vibrio_splendidus_S51_bc46__testmultiplegenomes_RAST_fbamodel_SEED_model (TheMEMOLab/SalmonMicrobialGenomeAtlas_SMGA), a genome-scale metabolic model of Vibrio splendidus. It holds 3 reactions and 3 genes.
The model file names no subsystems; reactions are grouped by the subsystem or pathway that their identifiers have in BiGG, VMH, KEGG or MetaCyc, so a group may be only a fragment of its pathway.

1. UDP-N-acetylmuramate:L-alanine ligase (ADP-forming), EC 6.3.2.8
   ATP + L-Alanine + UDP-MurNAc => ADP + Phosphate + H+ + UDP-N-acetylmuramoyl-L-alanine  (cytosol_0)
   Genes: Vibrio_splendidus_S51_bc46__testmultiplegenomes.RAST.CDS.472

2. UDP-N-acetylmuramoyl-L-alanine:D-glutamate ligase(ADP-forming), EC 6.3.2.9
   ATP + D-Glutamate + UDP-N-acetylmuramoyl-L-alanine => ADP + Phosphate + H+ + UDP-N-acetylmuramoyl-L-alanyl-D-glutamate  (cytosol_0)
   Genes: Vibrio_splendidus_S51_bc46__testmultiplegenomes.RAST.CDS.469

3. glutamate racemase, EC 5.1.1.3
   L-Glutamate <=> D-Glutamate  (cytosol_0)
   Genes: Vibrio_splendidus_S51_bc46__testmultiplegenomes.RAST.CDS.3027

Genes: Vibrio_splendidus_S51_bc46__testmultiplegenomes.RAST.CDS.472, Vibrio_splendidus_S51_bc46__testmultiplegenomes.RAST.CDS.469, Vibrio_splendidus_S51_bc46__testmultiplegenomes.RAST.CDS.3027